Redox homeostasis > thiol-based redox regulation > thioredoxin activities > plastidial thioredoxin (WCRKC)
Marchantia polymorpha, MapMan bin assignment (PLAZA 5.0)

Identifier: 10.4.3.9
Parent bin: Redox homeostasis > thiol-based redox regulation > thioredoxin activities

Genes assigned to this bin (2):
- Mapoly0073s0015
- Mapoly0058s0054
